MapMan bin: Protein homeostasis > protein quality control > ribosome-associated chaperone activities > NAC chaperone heterodimer > subunit beta
Species: Physcomitrium patens
Database: MapMan bin assignment (PLAZA 5.0)
Identifier: 19.1.2.1.2
Parent bin: Protein homeostasis > protein quality control > ribosome-associated chaperone activities > NAC chaperone heterodimer

Genes assigned to this bin (5):
- LOC112286313 (nascent polypeptide-associated complex subunit beta)
- LOC112292623 (nascent polypeptide-associated complex subunit beta)
- LOC112296158 (nascent polypeptide-associated complex subunit beta)
- Pp3c2_1200
- Pp3c2_2370
